# Bacterial chemotaxis - Oceanobacillus jeddahense
KEGG pathway ojd02030
Organism: Oceanobacillus jeddahense (Prokaryotes > Bacteria > Bacilli > Oceanobacillus)
Derived from the reference map by orthology, which does not show that the pathway is active here.
Only part of this genome's gene assignments is listed here.
Class: Cellular Processes > Cell motility

Chemotaxis is the process by which cells sense chemical gradients in their environment and then move towards more favorable conditions. In chemotaxis, events at the receptors control autophosphorylation of the CheA histidine kinase, and the phosphohistidine is the substrate for the response regulator CheY, which catalyzes the transfer of the phosphoryl group to a conserved aspartate. The resulting CheY-P can interact with the switch mechanism in the motor. This interaction causes a change in behavior, such as in direction or speed of rotation of flagella.

Interactions and regulation (reference wiring, genes placed by orthology):
* NP439_19325 [cheA] activates NP439_15860 [cheB] by phosphorylation.
* NP439_15850 [cheC] binds NP439_15845 [cheD].
* The complex of fliY + fliM + fliG acts indirectly on the complex of motA + motB.

Genes:
* NP439_12850: protein-glutamate O-methyltransferase CheR [K00575; EC 2.1.1.80]
* fliG (NP439_15970): flagellar motor switch protein FliG [K02410]
* fliM (NP439_15915): flagellar motor switch protein FliM [K02416]
* fliY (NP439_15910): flagellar motor switch protein FliN [K02417]
* motA (NP439_19335): flagellar motor stator protein MotA [K02556]
* motB (NP439_19330): flagellar motor protein MotB [K02557]
* NP439_19325: chemotaxis protein CheA [K03407; EC 2.7.13.3]
* NP439_15850: chemotaxis protein CheC [K03410]
* NP439_15845: chemotaxis protein CheD [K03411; EC 3.5.1.44]
* NP439_15860: chemotaxis response regulator protein-glutamate methylesterase [K03412; EC 3.1.1.61, 3.5.1.44]
